beta-Alanine metabolism - Flavobacterium endoglycinae
KEGG pathway fen00410
Organism: Flavobacterium endoglycinae (Prokaryotes > Bacteria > Bacteroidota > Flavobacterium)
The steps and any description are KEGG's general ones. This genome's genes are matched to them by orthology.
Class: Metabolism > Metabolism of other amino acids

Reactions:
- Propanoyl-CoA <=> Propenoyl-CoA. Propanoyl-CoA + Oxygen <=> Propenoyl-CoA + Hydrogen peroxide (R12356, EC 1.3.3.6). Catalysed by acyl-CoA oxidase: J0383_01195.
- beta-Alanine => Pantothenate. ATP + (R)-Pantoate + beta-Alanine <=> AMP + Diphosphate + Pantothenate (R02473, EC 6.3.2.1). Catalysed by pantoate--beta-alanine ligase: J0383_12050.
- L-Aspartate => beta-Alanine. L-Aspartate <=> beta-Alanine + CO2 (R00489, EC 4.1.1.11). Catalysed by aspartate 1-decarboxylase: J0383_12045.
- 3-Aminopropanal => beta-Alanine. 3-Aminopropanal + NAD+ + H2O <=> beta-Alanine + NADH + H+ (R00904, EC 1.2.1.3). Catalysed by aldehyde dehydrogenase (NAD+): J0383_07465, J0383_17730.
- 4-Aminobutyraldehyde => 4-Aminobutanoate. 4-Aminobutyraldehyde + NAD+ + H2O <=> 4-Aminobutanoate + NADH + H+ (R02549, EC 1.2.1.3). Catalysed by aldehyde dehydrogenase (NAD+): J0383_07465, J0383_17730.
